Organism: Miltoncostaea marina SCSIO 60955, genome GCF_018141525.1 (Actinomycetota); 25 of 67 orthologous groups of one pathway present.

- DusA, tRNA-dihydrouridine synthase (COG0042; EC 1.3.1.91): ITJ85_RS03995 (WP_217915068.1, 346 aa)
- MiaA, tRNA A37 N6-isopentenylltransferase MiaA (COG0324; EC 2.5.1.75): ITJ85_RS07850 (WP_217915802.1, 317 aa)
- MiaB, tRNA A37 methylthiotransferase MiaB (COG0621; EC 2.8.4.3): ITJ85_RS07845 (WP_217915801.1, 445 aa)
- TsaB, tRNA A37 threonylcarbamoyladenosine modification protein TsaB (COG1214): ITJ85_RS08255 (WP_217915881.1, 233 aa)
- TsaC, tRNA A37 threonylcarbamoyladenosine synthetase subunit TsaC/SUA5/YrdC (COG0009; EC 2.7.7.87): ITJ85_RS05030 (WP_217915263.1, 205 aa)
- TsaD, tRNA A37 threonylcarbamoyltransferase TsaD (COG0533; EC 2.3.1.234): ITJ85_RS08245 (WP_217915879.1, 340 aa)
- TsaE, tRNA A37 threonylcarbamoyladenosine biosynthesis protein TsaE (COG0802): ITJ85_RS08260 (WP_281412246.1, 174 aa)
- TcdA, tRNA A37 threonylcarbamoyladenosine dehydratase (COG1179): ITJ85_RS14670 (WP_217913846.1, 503 aa)
- TrmD, tRNA G37 N-methylase TrmD (COG0336; EC 2.1.1.228): ITJ85_RS10110 (WP_217912978.1, 225 aa)
- MnmA, tRNA U34 2-thiouridine synthase MnmA/TrmU, contains the PP-loop ATPase domain (COG0482; EC 2.8.1.13): ITJ85_RS09105 (WP_217912789.1, 492 aa)
- PcnB, tRNA nucleotidyltransferase/poly(A) polymerase (COG0617; EC 2.7.7.72): ITJ85_RS09375 (WP_217912838.1, 377 aa), ITJ85_RS12320 (WP_217913402.1, 477 aa)
- QueA, S-adenosylmethionine:tRNA-ribosyltransferase-isomerase (queuine synthetase) (COG0809; EC 2.4.99.17): ITJ85_RS04505 (WP_217915162.1, 179 aa)
- CCA1, tRNA nucleotidyltransferase (CCA-adding enzyme) (COG1746; EC 2.7.7.72): ITJ85_RS14675 (WP_217913847.1, 332 aa)
- SpoU, tRNA G18 (ribose-2'-O)-methylase SpoU (COG0566; EC 2.1.1.34): ITJ85_RS04065 (WP_217915082.1, 237 aa), ITJ85_RS05345 (WP_217915322.1, 240 aa)
- TadA, tRNA(Arg) A34 adenosine deaminase TadA (COG0590; EC 3.5.4.33): ITJ85_RS02705 (WP_217914819.1, 153 aa)
- RluF, tRNA(Tyr)-35 pseudouridylate synthase RluF (COG1187): ITJ85_RS10335 (WP_217913022.1, 243 aa)
- TilS, tRNA(Ile)-lysidine synthase TilS/MesJ or tRNA-C32 2-thiocytidine synthase TtcA (COG0037; EC 6.3.4.19;EC 2.8.1.-): ITJ85_RS03885 (WP_217915047.1, 442 aa)
- Trm4, tRNA-C34 or C48 C5-methylase Trm4/Trm9 (COG0144; EC:2.1.1.229;EC 2.1.1.-): ITJ85_RS10225 (WP_217913000.1, 450 aa)
- TrmA, tRNA/tmRNA/rRNA uracil-C5-methylase, TrmA/RlmC/RlmD family (COG2265; EC 2.1.1.35;EC 2.1.1.189;EC 2.1.1.190): ITJ85_RS13825 (WP_217913691.1, 454 aa)
- Dcm, tRNA-C38 C5-methylase DNMT2/TRDMT1 (COG0270; EC 2.1.1.204): ITJ85_RS10635 (WP_217913081.1, 349 aa)
- CmoM, tRNA-U34 5-carboxymethoxyuridine methylase CmoM (COG2227; EC:2.1.1.-): ITJ85_RS00325 (WP_246496427.1, 204 aa), ITJ85_RS04465 (WP_217915155.1, 184 aa), ITJ85_RS07490 (WP_217915734.1, 361 aa), ITJ85_RS07875 (WP_217915806.1, 256 aa), ITJ85_RS12085 (WP_217913356.1, 312 aa), ITJ85_RS16810 (WP_217914260.1, 254 aa), ITJ85_RS16870 (WP_217914272.1, 251 aa)
- TapT, tRNA-U47 aminocarboxypropyltransferase TapT (COG1187; EC:2.5.1.25): ITJ85_RS10335 (WP_217913022.1, 243 aa)
- TrmR, tRNA 5-hydroxyU34 O-methylase TrmR/YrrM (COG4122; EC 2.1.1.-): ITJ85_RS01930 (WP_217914673.1, 245 aa)
- TruA, tRNA-U38,U39,U40 pseudouridine synthase TruA (COG0101; EC 5.4.99.12): ITJ85_RS13885 (WP_217913700.1, 263 aa)
- TruB, tRNA-U55 pseudouridine synthase TruB (COG0130; EC 5.4.99.25): ITJ85_RS07730 (WP_217915779.1, 298 aa)
Not found in this genome: MiaE (COG4445), Bud32 (COG3642), Pcc1 (COG2892), Trm11 (COG1041), TrmB (COG0220), MnmC (COG4121), MnmE (COG0486), MnmG (COG0445), QueC (COG0603), QueD (COG0720), QueE (COG0602), QueFC (COG0780), QueG (COG1600), Cgi121 (COG1617), Gcd14 (COG2519), Pus10 (COG1258), SEN2 (COG1676), SelU (COG2603), Tan1 (COG1818), Tgt (COG0343), Thg1 (COG4021), TiaS (COG1571), TmcA (COG1444), TmcAL (COG1323), Trl1 (COG5324), Trm5 (COG2520), Trm7 (COG0293), TrmFO (COG1206), TrmJ (COG0565), CmoB (COG0500), TrmK (COG2384), TrmL (COG0219), TrmN6 (COG4123), TrmO (COG1720), TrmY (COG1901), Trm1 (COG1867), Trm10 (COG2419), Trm14 (COG0116), TruD (COG0585), Tyw1 (COG0731), Tyw3 (COG1590),  (COG2117)

Pathway or system: tRNA modification.
